Pentose and glucuronate interconversions in unclassified Clostridiales 5 (metagenomic species pangenome msp_0761)
Subsystem of Gut microbiome atlas model msp_0761, a genome-scale metabolic model of unclassified Clostridiales 5 (metagenomic species pangenome msp_0761). It holds 5 reactions.
The model file names no subsystems; reactions are grouped by the subsystem or pathway that their identifiers have in BiGG, VMH, KEGG or MetaCyc, so a group may be only a fragment of its pathway.

1. 2-Dehydro-3-deoxy-D-gluconate:NAD+ 5-oxidoreductase (rxn01124), EC 1.1.1.125, 1.1.1.127
   NADH + H+ + 2,5-Diketo-3-deoxy-D-gluconate → NAD + 2-keto-3-deoxygluconate  (cytosol)

2. ATP:D-xylulose 5-phosphotransferase (rxn01199), EC 2.7.1.17
   ATP + D-Lyxulose → ADP + D-Xylulose5-phosphate  (cytosol)

3. Xylitol:NAD+ 2-oxidoreductase (D-xylulose-forming) (rxn01385), EC 1.1.1.9
   NADH + H+ + D-Lyxulose → NAD + Xylitol  (cytosol)

4. D-mannonate hydro-lyase (rxn03885), EC 4.2.1.8
   D-Mannonate → H2O + 2-keto-3-deoxygluconate  (cytosol)

5. beta-D-Glucuronoside glucuronosohydrolase (rxn06005), EC 3.2.1.31
   H2O + Glucuronide → Alcohol + Glucuronate  (cytosol)